Organism: Malus domestica
Source: MapMan bin assignment (PLAZA 5.0)

Regulatory protein (5):
MD10G1295400, MD05G1263500, MD05G1313200, MD10G1241200, MD06G1032500

Regulatory factor (4):
MD03G1137700, MD06G1209700, MD10G1258600, MD14G1220400

Regulatory protein (3):
MD05G1294000, MD04G1173300, MD12G1186700

Regulatory protein (2):
MD05G1311300, MD10G1290300

LSD-interacting regulatory protein (2):
MD13G1126300, MD16G1126800

Suppressor (2):
MD04G1051800 MD06G1048300

Vacuole-mediated (26):
MD01G1088200, MD01G1173500, MD02G1221900, MD04G1024300, MD04G1024500, MD04G1024700, MD04G1024900, MD04G1025000, MD04G1025200, MD04G1082300, MD05G1043500, MD05G1043900, MD05G1044000, MD05G1141100, MD07G1094600, MD07G1240400, MD08G1073500, MD09G1167100, MD10G1050900, MD10G1051100, MD10G1051200, MD10G1142500, MD10G1218100, MD11G1242400, MD14G1092500,
MD17G1264800

Suppressor (6):
MD06G1130500, MD12G1227600, MD12G1227900, MD12G1228200, MD12G1228300, MD14G1147300

BON-interacting co-suppressor (6):
MD01G1049300, MD01G1049600, MD07G1126300, MD07G1126400, MD07G1126500, MD07G1126600

Suppressor protein kinase (2):
MD02G1212600, MD07G1108800

Regulatory factor (3):
MD05G1290500, MD09G1183100, MD16G1202800

CPR5-CKI signalling pathway (1):
MD01G1017700

MapMan bin: Multi-process regulation > Programmed Cell Death (PCD) system
Identifier: 27.2
Parent bin: Multi-process regulation
Child terms with annotated genes: Multi-process regulation > Programmed Cell Death (PCD) system > PCD regulatory protein (LSD/LOL) (5); Multi-process regulation > Programmed Cell Death (PCD) system > PCD regulatory factor (ILP) (4); Multi-process regulation > Programmed Cell Death (PCD) system > PCD regulatory protein (CAD1) (3); Multi-process regulation > Programmed Cell Death (PCD) system > PCD regulatory protein (NSL1) (2); Multi-process regulation > Programmed Cell Death (PCD) system > LSD-interacting PCD regulatory protein (GILP) (2); Multi-process regulation > Programmed Cell Death (PCD) system > PCD suppressor (BI-1) (2); Multi-process regulation > Programmed Cell Death (PCD) system > vacuole-mediated cell death (26); Multi-process regulation > Programmed Cell Death (PCD) system > PCD suppressor (BON) (6); Multi-process regulation > Programmed Cell Death (PCD) system > BON-interacting PCD co-suppressor (BAP) (6); Multi-process regulation > Programmed Cell Death (PCD) system > PCD suppressor protein kinase (ADI3) (2); Multi-process regulation > Programmed Cell Death (PCD) system > PCD regulatory factor (PDCD5) (3); Multi-process regulation > Programmed Cell Death (PCD) system > CPR5-CKI signalling pathway (1)
